A KEGG organism pathway
Organism: Candidatus Thiodictyon syntrophicum (Prokaryotes > Bacteria > other Gammaproteobacteria > Thiodictyon)
The steps and any description are KEGG's general ones. This genome's genes are matched to them by orthology.
Only part of this genome's gene assignments is listed here.

Genes:
* THSYN_23905: ribonuclease III [K03685; EC 3.1.26.3]
* THSYN_11430: serine protein kinase RIO [K07178; EC 2.7.11.1]

The pathway described above: Ribosome biogenesis in eukaryotes - Candidatus Thiodictyon syntrophicum
KEGG pathway tsy03008
Class: Genetic Information Processing > Translation
